Organism: Carpinus fangiana
Source: MapMan bin assignment (PLAZA 5.0)

Genes assigned to this bin (3):
- Cfa011374
- Cfa019455
- Cfa017510

MapMan bin: Multi-process regulation > Rop-GTPase regulatory system > ROP GTPase effector activities > GTPase effector (RIP)
Identifier: 27.4.5.1
Parent bin: Multi-process regulation > Rop-GTPase regulatory system > ROP GTPase effector activities
